Organism: Chara braunii
Source: MapMan bin assignment (PLAZA 5.0)

Decarboxylase (1):
CBR_g4358

MapMan bin: Lipid metabolism > glycerolipid biosynthesis > phosphatidylethanolamine > extramitochondrial phosphatidylserine decarboxylation pathway
Identifier: 5.2.4.2
Parent bin: Lipid metabolism > glycerolipid biosynthesis > phosphatidylethanolamine
Child terms with annotated genes: Lipid metabolism > glycerolipid biosynthesis > phosphatidylethanolamine > extramitochondrial phosphatidylserine decarboxylation pathway > phosphatidylserine decarboxylase (1)
